Pathway: Butanoate metabolism - Hemitrygon akajei (red stingray)
KEGG pathway haka00650
Organism: Hemitrygon akajei (red stingray) (Eukaryotes > Animals > other Vertebrates > Cartilaginous fishes)
Projected from a reference pathway through KEGG orthologs, so not all of it need apply to this organism.
Class: Metabolism > Carbohydrate metabolism

## GABA (gamma-Aminobutyrate) shunt (module M00027, complete in this genome)
Step 1: L-Glutamate => 4-Aminobutanoate. L-Glutamate <=> 4-Aminobutanoate + CO2 (R00261, EC 4.1.1.15). Catalysed by glutamate decarboxylase: gad1a (140728490), gad2 (140732278).
Step 2: 4-Aminobutanoate <=> Succinate semialdehyde. 4-Aminobutanoate + 2-Oxoglutarate <=> Succinate semialdehyde + L-Glutamate (R01648, EC 2.6.1.19). Catalysed by 4-aminobutyrate aminotransferase / (S)-3-amino-2-methylpropionate transaminase: abat (140735470).
Step 3: Succinate semialdehyde => Succinate. Succinate semialdehyde + NAD+ + H2O <=> Succinate + NADH + H+ (R00713, EC 1.2.1.24). Catalysed by succinate-semialdehyde dehydrogenase: aldh5a1 (140713660).

## Ketone body biosynthesis, acetyl-CoA => acetoacetate/3-hydroxybutyrate/acetone (module M00088, partly present)
Step 1: Acetyl-CoA <=> Acetoacetyl-CoA. 2 Acetyl-CoA <=> CoA + Acetoacetyl-CoA (R00238, EC 2.3.1.9). Catalysed by acetyl-CoA C-acetyltransferase: acat1 (140726802), acat2 (140730775).
Step 2: Acetoacetyl-CoA + Acetyl-CoA => (S)-3-Hydroxy-3-methylglutaryl-CoA. (S)-3-Hydroxy-3-methylglutaryl-CoA + CoA <=> Acetyl-CoA + H2O + Acetoacetyl-CoA (R01978, EC 2.3.3.10). Catalysed by hydroxymethylglutaryl-CoA synthase: hmgcs1 (140728808).
Step 3: (S)-3-Hydroxy-3-methylglutaryl-CoA => Acetoacetate + Acetyl-CoA. (S)-3-Hydroxy-3-methylglutaryl-CoA <=> Acetyl-CoA + Acetoacetate (R01360, EC 4.1.3.4). Catalysed by hydroxymethylglutaryl-CoA lyase: 140719626, hmgcll1 (140733415).
Step 4: Acetoacetate <=> (R)-3-Hydroxybutanoate. Reaction R01361. No gene is listed for this step.
Step 5: From the product of step 3: Acetoacetate => Acetone. Reaction R01366. No gene is listed for this step.

## Further reactions
  Acetoacetate <=> Acetoacetyl-CoA. Succinyl-CoA + Acetoacetate <=> Succinate + Acetoacetyl-CoA (R00410, EC 2.8.3.5). Catalysed by 3-oxoacid CoA-transferase: 140728905.
  Acetoacetate => Acetoacetyl-CoA. ATP + Acetoacetate + CoA <=> AMP + Diphosphate + Acetoacetyl-CoA (R01357, EC 6.2.1.16). Catalysed by acetoacetyl-CoA synthetase: aacs (140738326).
  Butanoyl-CoA => Crotonoyl-CoA. Butanoyl-CoA + FAD <=> FADH2 + Crotonoyl-CoA (R01175, EC 1.3.8.1). Catalysed by butyryl-CoA dehydrogenase: acads (140738264).
  Butanoic acid => Butanoyl-CoA. ATP + Butanoic acid + CoA <=> AMP + Diphosphate + Butanoyl-CoA (R01176, EC 6.2.1.2). Catalysed by medium-chain acyl-CoA synthetase: acsm3 (140735334).
  Crotonoyl-CoA <=> (S)-3-Hydroxybutanoyl-CoA. (S)-3-Hydroxybutanoyl-CoA <=> Crotonoyl-CoA + H2O (R03026, EC 4.2.1.17). Catalysed by enoyl-CoA hydratase: echs1 (140714411); enoyl-CoA hydratase / long-chain 3-hydroxyacyl-CoA dehydrogenase: 140733581.
  (S)-3-Hydroxybutanoyl-CoA <=> Acetoacetyl-CoA. (S)-3-Hydroxybutanoyl-CoA + NAD+ <=> Acetoacetyl-CoA + NADH + H+ (R01975, EC 1.1.1.35). Catalysed by 3-hydroxyacyl-CoA dehydrogenase: hadh (140726305).
  2-Oxoglutarate => 2-Hydroxyglutarate. 2-Hydroxyglutarate + FAD <=> 2-Oxoglutarate + FADH2 (R03534, EC 1.1.99.2). Catalysed by 2-hydroxyglutarate dehydrogenase: l2hgdh (140724951).

## Modules complete in this genome
  GABA (gamma-Aminobutyrate) shunt (M00027)
